# Coenzyme metabolism > coenzyme A biosynthesis > dephospho-coenzyme A kinase

Organism: Erigeron canadensis
Source: MapMan bin assignment (PLAZA 5.0)

Genes assigned to this bin (1):
- ECA236G1731

Identifier: 7.4.6
Parent bin: Coenzyme metabolism > coenzyme A biosynthesis
